One subsystem of Gut microbiome atlas model msp_0816c, a genome-scale metabolic model of unclassified Lachnospiraceae (metagenomic species pangenome msp_0816c): 22 reactions.
The model file names no subsystems; reactions are grouped by the subsystem or pathway that their identifiers have in BiGG, VMH, KEGG or MetaCyc, so a group may be only a fragment of its pathway.

- H2O + Chitobiose → 2 N-Acetyl-D-glucosamine in the cytosol. Hexosaminidase (EC 3.2.1.52), no gene assigned.
- H+ + N-Acetyl-D-glucosamine + Protein N-pros-phosphohistidine → N-Acetyl-D-glucosamine 6-phosphate + Protein histidine in the cytosol. Protein-N(pai)-phosphohistidine:sugar N(pai)-phosphotransferase (EC 2.7.1.69), no gene assigned.
- H2O + N-Acetyl-D-glucosamine 6-phosphate → Acetate + D-Glucosamine phosphate in the cytosol. N-Acetyl-D-glucosamine-6-phosphate amidohydrolase (EC 3.5.1.25), no gene assigned.
- H2O + D-Glucosamine phosphate ⇌ NH3 + D-fructose-6-phosphate in the cytosol. D-Glucosamine-6-phosphate ketol-isomerase(deaminating) (EC 3.5.99.6), no gene assigned.
- D-Glucosamine1-phosphate ⇌ D-Glucosamine phosphate in the cytosol. D-Glucosamine 1-phosphate 1,6-phosphomutase (EC 5.4.2.10, 5.4.2.2), no gene assigned.
- N-Acetyl-D-glucosamine 6-phosphate ⇌ N-Acetylmannosamine 6-phosphate in the cytosol. N-Acetyl-D-glucosamine 6-phosphate 2-epimerase (EC 5.1.3.9), no gene assigned.
- H2O + Phosphoenolpyruvate + N-Acetylmannosamine 6-phosphate → Phosphate + H+ + N-Acetylneuraminate 9-phosphate in the cytosol. N-Acetylneuraminate 9-phosphate pyruvate-lyase (EC 2.5.1.56, 2.5.1.57), no gene assigned.
- H2O + N-Acetylneuraminate 9-phosphate → Phosphate + H+ + Neu5Ac in the cytosol. N-Acetylneuraminate 9-phosphate phosphohydrolase (EC 3.1.3.29), no gene assigned.
- CTP + Neu5Ac → PPi + CMP-N-acetylneuraminate in the cytosol. CTP:N-acylneuraminate cytidylyltransferase (EC 2.7.7.43), no gene assigned.
- Neu5Ac ⇌ Pyruvate + N-Acetyl-D-mannosamine in the cytosol. N-Acetylneuraminate pyruvate-lyase (EC 4.1.3.3), no gene assigned.
- H2O + Phosphoenolpyruvate + N-Acetyl-D-mannosamine → Phosphate + H+ + Neu5Ac in the cytosol. N-Acetylneuraminate pyruvate-lyase (pyruvate-phosphorylating) (EC 2.5.1.56, 4.1.3.19), no gene assigned.
- CTP + NeuNGc → PPi + CMP-NeuNGc in the cytosol. CTP:N-acylneuraminate cytidylyltransferase (EC 2.7.7.43), no gene assigned.
- Acetyl-CoA + D-Glucosamine1-phosphate → CoA + H+ + N-Acetyl-D-glucosamine1-phosphate in the cytosol. Acetyl-CoA:D-glucosamine-1-phosphate N-acetyltransferase (EC 2.3.1.157, 2.3.1.4), no gene assigned.
- UTP + N-Acetyl-D-glucosamine1-phosphate ⇌ PPi + UDP-N-acetylglucosamine in the cytosol. UTP:N-acetyl-alpha-D-glucosamine-1-phosphate uridylyltransferase (EC 2.7.7.23), no gene assigned.
- UDP-N-acetylglucosamine ⇌ UDP-N-acetyl-D-galactosamine in the cytosol. UDP-N-acetyl-D-glucosamine 4-epimerase (EC 5.1.3.7), no gene assigned.
- H2O + 2 NAD + UDP-N-acetyl-D-galactosamine → 2 NADH + 3 H+ + UDP-N-acetyl-D-galactosaminuronic acid in the cytosol. rxn04703 (EC 1.1.1.-), no gene assigned.
- UDP-N-acetylglucosamine + Phosphoenolpyruvate ⇌ Phosphate + H+ + UDP-N-acetylglucosamine enolpyruvate in the cytosol. Phosphoenolpyruvate:UDP-N-acetyl-D-glucosamine (EC 2.5.1.7), no gene assigned.
- NADH + H+ + UDP-N-acetylglucosamine enolpyruvate → NAD + UDP-MurNAc in the cytosol. UDP-N-acetylmuramate:NADP+ oxidoreductase (EC 1.1.1.158), no gene assigned.
- NADPH + H+ + UDP-N-acetylglucosamine enolpyruvate → NADP + UDP-MurNAc in the cytosol. UDP-N-acetylmuramate:NADP+ oxidoreductase (EC 1.1.1.158), no gene assigned.
- NAD + UDPglucuronate ⇌ NADH + CO2 + UDP-L-Ara4O in the cytosol. rxn07473 (EC 1.1.1.-), no gene assigned.
- 10-Formyltetrahydrofolate + UDP-L-Ara4N → H+ + Tetrahydrofolate + UDP-L-Ara4FN in the cytosol. rxn07475 (EC 2.1.2.-), no gene assigned.
- Undecaprenylphosphate + UDP-L-Ara4FN ⇌ UDP + Undecaprenyl phosphate alpha-L-Ara4FN in the cytosol. rxn07476 (EC 2.7.8.-), no gene assigned.

Subsystem: Amino sugar and nucleotide sugar metabolism